Protein modification > methylation > glutamate O-carboxy-methyltransferase
Arabidopsis thaliana, MapMan bin assignment (PLAZA 5.0)

Identifier: 18.10.1
Parent bin: Protein modification > methylation

Genes assigned to this bin (2):
- AT3G62000 (S-adenosyl-L-methionine-dependent methyltransferases superfamily protein)
- OMTF3 (S-adenosyl-L-methionine-dependent methyltransferases superfamily protein)
